MapMan bin: DNA damage response > base excision repair (BER) > DNA phosphatase (ZDP)
Species: Durio zibethinus
Database: MapMan bin assignment (PLAZA 5.0)
Identifier: 14.5.6
Parent bin: DNA damage response > base excision repair (BER)

Genes assigned to this bin (1):
- Duzib213G0837
